FMN biosynthesis in Falsiroseomonas algicola

Class: Cofactor biosynthesis. Proteins placed by automatic annotation (unreviewed entries).

Sub-pathway: FMN from riboflavin (ATP route)
Step 1 of 1: riboflavin kinase (EC 2.7.1.26); FAD synthase (EC 2.7.7.2). Genes: G3576_23490 (A0A6M1LRC6)
  riboflavin + ATP = FMN + ADP + H(+) [RHEA:14357]
  FMN + ATP + H(+) = FAD + diphosphate [RHEA:17237]
